Heme synthesis in Varibaculum cambriense DNF00696
Subsystem of AGORA2 Varibaculum cambriense DNF00696, a genome-scale metabolic model of Varibaculum cambriense DNF00696, version 2.01. It holds 8 reactions and 7 genes.

reaction | equation | compartment | EC | gene rule | PMID
FCLTc: Ferrochelatase, Cytosol | Fe2+ + Protoporphyrin → 2 proton + Protoheme | cytosol | - | Varibaculum_cambriense_DNF00696__.RAST.CDS.1856 | -
G1SAT: glutamate-1-semialdehyde aminotransferase | L-Glutamate 1-semialdehyde ⇌ 5-Amino-4-oxopentanoate | cytosol | 5.4.3.8 | Varibaculum_cambriense_DNF00696__.RAST.CDS.835 or Varibaculum_cambriense_DNF00696__.RAST.CDS.610 | -
PPBNGS: Porphobilinogen Synthase | 2 5-Amino-4-oxopentanoate → 2 Water + proton + Porphobilinogen | cytosol | 4.2.1.24 | Varibaculum_cambriense_DNF00696__.RAST.CDS.1865 | -
HMBS: Hydroxymethylbilane Synthase | Water + 4 Porphobilinogen → Hydroxymethylbilane + 4 Ammonium | cytosol | 2.5.1.61, 4.3.1.8 | Varibaculum_cambriense_DNF00696__.RAST.CDS.1859 | -
UPP3S: Uroporphyrinogen-Iii Synthase | Hydroxymethylbilane → Water + Uroporphyrinogen III | cytosol | 4.2.1.75 | - | -
UPPDC1: Uroporphyrinogen Decarboxylase (Uroporphyrinogen Iii) | 4 proton + Uroporphyrinogen III → 4 Carbon dioxide + Coproporphyrinogen III | cytosol | 4.1.1.37 | Varibaculum_cambriense_DNF00696__.RAST.CDS.1858 | -
CPPPGO: Coproporphyrinogen Oxidase (O2 Required) | Coproporphyrinogen III + 2 proton + O2 → 2 Carbon dioxide + 2 Water + Protoporphyrinogen IX | cytosol | 1.3.3.3 | Varibaculum_cambriense_DNF00696__.RAST.CDS.358 | -
UPPDC2b: uroporphyrinogen decarboxylase (uroporphyrinogen I) | UroporphyrinogenI + 4 proton → 4 Carbon dioxide + Coproporphyrinogen I | cytosol | 4.1.1.37 | Varibaculum_cambriense_DNF00696__.RAST.CDS.1858 | -